# Phytohormone action > abscisic acid > biosynthesis > xanthoxin oxidase molybdopterin sulfurase (ABA3)

Organism: Ceratophyllum demersum
Source: MapMan bin assignment (PLAZA 5.0)

Genes assigned to this bin (1):
- CDE02G3212

Identifier: 11.1.1.6
Parent bin: Phytohormone action > abscisic acid > biosynthesis
